MapMan bin: Cytoskeleton organisation > nuclear dynamics > nuclear movement > SUN-WIP cytoskeleton-nucleoskeleton-linker complex
Species: Cardamine hirsuta
Database: MapMan bin assignment (PLAZA 5.0)
Identifier: 20.4.2.1
Parent bin: Cytoskeleton organisation > nuclear dynamics > nuclear movement
Child terms with annotated genes: Cytoskeleton organisation > nuclear dynamics > nuclear movement > SUN-WIP cytoskeleton-nucleoskeleton-linker complex > inner nuclear envelope component Cter-SUN (2); Cytoskeleton organisation > nuclear dynamics > nuclear movement > SUN-WIP cytoskeleton-nucleoskeleton-linker complex > outer nuclear envelope component WIP (3)

Cytoskeleton organisation > nuclear dynamics > nuclear movement > SUN-WIP cytoskeleton-nucleoskeleton-linker complex > inner nuclear envelope component Cter-SUN (2):
CARHR085310, CARHR208270

Cytoskeleton organisation > nuclear dynamics > nuclear movement > SUN-WIP cytoskeleton-nucleoskeleton-linker complex > outer nuclear envelope component WIP (3):
CARHR234020, CARHR087980, CARHR269610
